# Photosynthesis > calvin cycle > ribulose-1,5-bisphosphat carboxylase/oxygenase (RuBisCo) activity > RuBisCo assembly > assembly factor (RAF1)

Organism: Amborella trichopoda
Source: MapMan bin assignment (PLAZA 5.0)

Genes assigned to this bin (1):
- ATR0680G103

Identifier: 1.2.1.2.5
Parent bin: Photosynthesis > calvin cycle > ribulose-1,5-bisphosphat carboxylase/oxygenase (RuBisCo) activity > RuBisCo assembly
